Hydrogen sulfide biosynthesis in Nereida ignava

Class: Sulfur metabolism. Proteins placed by automatic annotation (unreviewed entries).

Sub-pathway: sulfite from sulfate
Step 1 of 3: sulfate adenylyltransferase (EC 2.7.7.4); adenylyl-sulfate kinase (EC 2.7.1.25). Genes: cysC (NIG5292_02090, A0A0U1NNG1)
  sulfate + ATP + H(+) = adenosine 5'-phosphosulfate + diphosphate [RHEA:18133]
  adenosine 5'-phosphosulfate + ATP = 3'-phosphoadenylyl sulfate + ADP + H(+) [RHEA:24152]
